Tricarboxylic acid cycle in Lutibacter oricola

Class: Carbohydrate metabolism. Proteins placed by automatic annotation (unreviewed entries).

Sub-pathway: isocitrate from oxaloacetate
Step 1 of 2: citrate synthase (unknown stereospecificity) (EC 2.3.3.16); citrate (Si)-synthase (EC 2.3.3.1). Genes: SAMN05444411_103155 (A0A1H2Z5Y7)
  oxaloacetate + acetyl-CoA + H2O = citrate + CoA + H(+) [RHEA:16845]

Sub-pathway: succinate from succinyl-CoA (ligase route)
Step 1 of 1: succinate--CoA ligase (ADP-forming) (EC 6.2.1.5); succinate--CoA ligase (GDP-forming) (EC 6.2.1.4). Genes: sucC (SAMN05444411_102135, A0A1H2W9U5), sucD (SAMN05444411_102519, A0A1H2XN54)
  succinate + ATP + CoA = succinyl-CoA + ADP + phosphate [RHEA:17661]
  GTP + succinate + CoA = succinyl-CoA + GDP + phosphate [RHEA:22120]
